Organism: Thalassovita mangrovi. Proteins placed by automatic annotation (unreviewed entries).

Sub-pathway: protoheme from protoporphyrin-IX
Step 1 of 1: protoporphyrin ferrochelatase (EC 4.98.1.1); coproporphyrin ferrochelatase (EC 4.99.1.9). Genes: hemH (GR167_08745, A0A6L8LH18)
  heme b + 2 H(+) = protoporphyrin IX + Fe(2+) [RHEA:22584]
  Fe-coproporphyrin III + 2 H(+) = coproporphyrin III + Fe(2+) [RHEA:49572]

Pathway: protoheme biosynthesis (porphyrin-containing compound metabolism) in Thalassovita mangrovi.
